CDP-diacylglycerol biosynthesis in Effusibacillus lacus

Class: Phospholipid metabolism. Proteins placed by automatic annotation (unreviewed entries).

Sub-pathway: CDP-diacylglycerol from sn-glycerol 3-phosphate
Step 3 of 3: phosphatidate cytidylyltransferase (EC 2.7.7.41). Genes: EFBL_2185 (A0A292YKU2)
  a 1,2-diacyl-sn-glycero-3-phosphate + CTP + H(+) = a CDP-1,2-diacyl-sn-glycerol + diphosphate [RHEA:16229]
